glycerophosphodiester degradation

Organism: Quercus suber
Source: CorkoakCyc enzyme list, placed on PMN pathways by enzyme name (computationally predicted pathway/genome database)

Identifier: PWY-6952
Pathway class: Glycerol Degradation
Linked pathways: glycerone phosphate -> glycolysis I (from glucose 6-phosphate)
Evidence in the reference record: experimental

Summary (from the reference record of this pathway):
Escherichia coli K12 possesses two systems the salvage of glycerophosphoryl diesters, the Glp system and the Ugp system.

In the Glp system, the glpQ gene encodes a periplasmic glycerophosphoryl diester phosphodiesterase (periplasmic GDP) which hydrolyzes deacylated phospholipids to an alcohol and sn-glycerol 3-phosphate. The latter is then transported into the cell by the GlpT transporter. Periplasmic GDP is specific for the glycerophospho- moiety of the substrate, while the alcohol can be any one of several alcohols. This provides the cell with the capability of channeling a wide variety of glycerophosphodiesters into the glpQT-encoded dissimilatory system.

In the Ugp system the diesters are hydrolyzed during transport at the cytoplasmic side of the inner membrane to sn-glycerol 3-phosphate and an alcohol by a cytoplasmic GDP, an enzyme encoded by the ugpQ gene. The Ugp system is induced when the cells are starved for inorganic phospate, which is generates phosphate by the system [PMID 1851953].

In Escherichia coli sn-glycerol 3-phosphate can be further metabolized to glycerone phosphate by either of two membrane-bound enzymes, depending on the growth conditions. The presumed role of this process is the salvage of glycerol and glycerol phosphates generated by the breakdown of phospholipids and triacylglycerol. Under aerobic conditions, a homodimeric aerobic glycerol-3-P dehydrogenase (encoded by the glpD gene) is produced, which can accept either oxygen or nitrate as the electron acceptor [PMID 340460]. Under anaerobic conditions, a different glycerol-3-P dehydrogenase is preferentially expressed. This tri-heteromeric protein complex, which is encoded by the glpACB operon, channels the electrons from sn-glycerol 3-phosphate to either fumarate or nitrate [PMID 3286606].

Reactions in order:
1. an sn-glycerol 3-phosphate + H2O => an alcohol + sn-glycerol 3-phosphate + H+ (EC 3.1.4.46; GLYCPDIESTER-RXN)
   enzyme: glycerophosphoryl diester phosphodiesterase, encoded by LOC112016346, LOC112017679, LOC112003518, LOC112019885, LOC112006245, LOC112021636, LOC112023175, LOC111993772, LOC111994503, LOC112027967, LOC111996928, LOC111997005, LOC111997110, LOC111984816, LOC111987828, LOC111989086
2. an electron-transfer quinone + sn-glycerol 3-phosphate [in] => an electron-transfer quinol + glycerone phosphate [in] (EC 1.1.5.3; RXN-15745; location: inner membrane (sensu Gram-negative Bacteria))
   no enzyme is linked to this step in the database

Genes (16): LOC112016346, LOC112017679, LOC112003518, LOC112019885, LOC112006245, LOC112021636, LOC112023175, LOC111993772, LOC111994503, LOC112027967, LOC111996928, LOC111997005, LOC111997110, LOC111984816, LOC111987828, LOC111989086
